One subsystem of Roseitalea-porphyridii (paromita98/RECONSTRUCTION-OF-GENOME-SCALE-METABOLIC-MODEL), a genome-scale metabolic model of Roseitalea porphyridii: 3 reactions and 3 genes.

1. oxaloacetate carboxy-lyase (pyruvate-forming), EC 1.1.1.40
   H+ + Oxaloacetate → CO2 + Pyruvate  (cytosol)
   Genes: NZ_CP036532_1_3471193_3473034 or NZ_CP036532_1_2189591_2190793 or NZ_CP036532_1_625217_626428

2. D-4-Hydroxy-2-oxoglutarate glyoxylate-lyase, EC 4.1.1.112, 4.1.1.3, 7.2.4.2
   (2R)-2-hydroxy-4-oxopentanedioate ⇌ Pyruvate + Glyoxalate  (cytosol)
   Genes: NZ_CP036532_1_3471193_3473034

3. methyloxaloacetate carboxy-lyase (2-oxobutanoate-forming), EC 4.1.1.112, 4.1.1.3, 7.2.4.2
   H+ + Methyloxaloacetate → CO2 + 2-Oxobutyrate  (cytosol)
   Genes: NZ_CP036532_1_3471193_3473034

Genes: NZ_CP036532_1_3471193_3473034, NZ_CP036532_1_2189591_2190793, NZ_CP036532_1_625217_626428

Subsystem: methylgallate degradation